Organism: Chondrus crispus
Source: MapMan bin assignment (Mercator4 X4, Ensembl Plants 39)

Snf2-like group (3):
- CHC_T00000150001 (hypothetical protein)
- CHC_T00001386001 (hypothetical protein)
- CHC_T00010228001 (chromatin-remodelling complex ATPase ISWI2)

Swr1-like group (1):
CHC_T00003981001

Rad54-like group (1):
CHC_T00000137001

SSO1653-like group (2):
CHC_T00010045001 CHC_T00001333001

Rad5/16-like group (1):
CHC_T00003520001

SMARCAL1-like group (1):
- CHC_T00001253001 (hypothetical protein)

MapMan bin: Chromatin organisation > chromatin remodeling complexes > ATPase core components
Identifier: 12.4.1
Parent bin: Chromatin organisation > chromatin remodeling complexes
Child terms with annotated genes: Chromatin organisation > chromatin remodeling complexes > ATPase core components > Snf2-like group (3); Chromatin organisation > chromatin remodeling complexes > ATPase core components > Swr1-like group (1); Chromatin organisation > chromatin remodeling complexes > ATPase core components > Rad54-like group (1); Chromatin organisation > chromatin remodeling complexes > ATPase core components > SSO1653-like group (2); Chromatin organisation > chromatin remodeling complexes > ATPase core components > Rad5/16-like group (1); Chromatin organisation > chromatin remodeling complexes > ATPase core components > SMARCAL1-like group (1)
